Organism: Aegilops tauschii subsp. strangulata. Proteins placed by automatic annotation (unreviewed entries).

Sub-pathway: (R)-lactate from methylglyoxal
Step 1 of 2: lactoylglutathione lyase (EC 4.4.1.5). Genes: LOC109764139 (A0A452Y7G7), AET1Gv20322500 (A0A452Y7I3), AET2Gv20132300 (A0A453AH22), AET5Gv20599600 (A0A453L254), LOC109770539 (A0A453M5C2), LOC109770538 (A0A453M5D1), AET5Gv21054000 (A0A453M5E4), LOC109746779 (A0A453P0U1), AET6Gv20568700 (A0A453P0X1), AET7Gv20881400 (A0A453SBC5), LOC109771077 (A0A453SBD4)
  (R)-S-lactoylglutathione = methylglyoxal + glutathione [RHEA:19069]

Pathway: methylglyoxal degradation (secondary metabolite metabolism) in Aegilops tauschii subsp. strangulata.
